Organism: Bacteroides caccae CL03T12C61. Proteins placed by automatic annotation (unreviewed entries).

Sub-pathway: lipid IV(A) from (3R)-3-hydroxytetradecanoyl-[acyl-carrier-protein] and UDP-N-acetyl-alpha-D-glucosamine
Step 2 of 6: UDP-3-O-acyl-N-acetylglucosamine deacetylase (EC 3.5.1.108); 3-hydroxyacyl-[acyl-carrier-protein] dehydratase (EC 4.2.1.59). Genes: fabZ (HMPREF1061_00256, I9ET14)
  a UDP-3-O-[(3R)-3-hydroxyacyl]-N-acetyl-alpha-D-glucosamine + H2O = a UDP-3-O-[(3R)-3-hydroxyacyl]-alpha-D-glucosamine + acetate [RHEA:67816]
  a (3R)-hydroxyacyl-[ACP] = a (2E)-enoyl-[ACP] + H2O [RHEA:13097]
Step 6 of 6: tetraacyldisaccharide 4'-kinase (EC 2.7.1.130). Genes: lpxK (HMPREF1061_04327, I9PJ37)
  a lipid A disaccharide + ATP = a lipid IVA + ADP + H(+) [RHEA:67840]

Pathway: lipid IV(A) biosynthesis (glycolipid biosynthesis) in Bacteroides caccae CL03T12C61.
